Pathway: Teichoic acid biosynthesis - Pseudodesulfovibrio portus
KEGG pathway ppor00552
Organism: Pseudodesulfovibrio portus (Prokaryotes > Bacteria > Thermodesulfobacteriota > Pseudodesulfovibrio)
The steps and any description are KEGG's general ones. This genome's genes are matched to them by orthology.
Class: Metabolism > Glycan biosynthesis and metabolism

## Reactions
  di-trans,poly-cis-Undecaprenyl diphosphate => di-trans,poly-cis-Undecaprenyl phosphate. di-trans,poly-cis-Undecaprenyl diphosphate + H2O <=> di-trans,poly-cis-Undecaprenyl phosphate + Orthophosphate (R05627, EC 3.6.1.27). Catalysed by undecaprenyl-diphosphatase: uppP (JCM14722_01770).
